MapMan bin: RNA processing > RNA modification > pseudouridylation > tRNA pseudouridine synthase (TruD)
Species: Musa acuminata
Database: MapMan bin assignment (PLAZA 5.0)
Identifier: 16.5.3.3
Parent bin: RNA processing > RNA modification > pseudouridylation

Genes assigned to this bin (1):
- Ma04_g27810
